7,8-dihydroneopterin triphosphate biosynthesis in Dickeya fangzhongdai

Class: Cofactor biosynthesis. Proteins placed by automatic annotation (unreviewed entries).

Sub-pathway: 7,8-dihydroneopterin triphosphate from GTP
Step 1 of 1: GTP cyclohydrolase I (EC 3.5.4.16). Genes: folE (CVE23_09760, A0A2K8QL34)
  GTP + H2O = 7,8-dihydroneopterin 3'-triphosphate + formate + H(+) [RHEA:17473]
